Urea cycle in Citrifermentans bremense

Class: Nitrogen metabolism. Proteins placed by automatic annotation (unreviewed entries).

Sub-pathway: L-ornithine and urea from L-arginine
Step 1 of 1: arginase (EC 3.5.3.1). Genes: GEOBRER4_n2432 (A0A6S6M842)
  L-arginine + H2O = urea + L-ornithine [RHEA:20569]
